Tetrahydrofolate interconversion in Juglans regia

Class: One-carbon metabolism. Proteins placed by automatic annotation (unreviewed entries).

Member: glycine hydroxymethyltransferase (EC 2.1.2.1). Genes: LOC108981297 (A0A2I4DLC0), LOC108984655 (A0A2I4DYK5), LOC108992466 (A0A2I4ET63), LOC109004915 (A0A2I4G5I6), LOC109007018 (A0A2I4GDS0), LOC109008438 (A0A2I4GJJ1), LOC109011697 (A0A2I4GXC4), LOC109012448 (A0A2I4H0E8), LOC109003384 (A0A6P9E343), LOC109003386 (A0A6P9F6R9)
  (6R)-5,10-methylene-5,6,7,8-tetrahydrofolate + glycine + H2O = (6S)-5,6,7,8-tetrahydrofolate + L-serine [RHEA:15481]
Member: methylenetetrahydrofolate reductase (NADH) (EC 1.5.1.54); methylenetetrahydrofolate reductase [NAD(P)H] (EC 1.5.1.20). Genes: LOC109005021 (A0A2I4G605), LOC109020262 (A0A2I4HPZ7)
  (6S)-5-methyl-5,6,7,8-tetrahydrofolate + NAD(+) = (6R)-5,10-methylene-5,6,7,8-tetrahydrofolate + NADH + H(+) [RHEA:19821]
Member: formate--tetrahydrofolate ligase (EC 6.3.4.3). Genes: LOC109001687 (A0A2I4FSI7)
  (6S)-5,6,7,8-tetrahydrofolate + formate + ATP = (6R)-10-formyltetrahydrofolate + ADP + phosphate [RHEA:20221]
